One subsystem of EMBL GEMs Aeromicrobium erythreum AR18, a genome-scale metabolic model of Aeromicrobium erythreum AR18: 6 reactions and 4 genes.
The model file names no subsystems; reactions are grouped by the subsystem or pathway that their identifiers have in BiGG, VMH, KEGG or MetaCyc, so a group may be only a fragment of its pathway.

reaction | equation | compartment | EC | gene rule | PMID
Acyl Carrier Protein Synthase | CoA + H2O -> 2 H+ + Pantetheine 4'-phosphate + Adenosine 3',5'-bisphosphate | cytosol | 3.6.1.- | WP_067860069.1 | -
Hydroxymethylpyrimidine kinase (CTP) | 4-Amino-5-hydroxymethyl-2-methylpyrimidine + CTP -> 4-Amino-2-methyl-5-phosphomethylpyrimidine + CDP + H+ | cytosol | - | WP_067856468.1 | -
Hydroxymethylpyrimidine kinase (UTP) | 4-Amino-5-hydroxymethyl-2-methylpyrimidine + UTP -> 4-Amino-2-methyl-5-phosphomethylpyrimidine + H+ + UDP | cytosol | - | WP_067856468.1 | -
Hydroxymethylpyrimidine kinase (GTP) | 4-Amino-5-hydroxymethyl-2-methylpyrimidine + GTP -> 4-Amino-2-methyl-5-phosphomethylpyrimidine + GDP + H+ | cytosol | - | WP_067856468.1 | -
2C-methyl-D-erythritol 2,4 cyclodiphosphate dehydratase | 2-C-methyl-D-erythritol 2,4-cyclodiphosphate + H+ + Ferredoxin (reduced form 4:2) -> 1-hydroxy-2-methyl-2-(E)-butenyl 4-diphosphate + H2O + Ferredoxin (oxidized form 4:2) | cytosol | - | WP_067861470.1 | -
Phosphopantothenate-cysteine ligase | D-4'-Phosphopantothenate + CTP + L-Cysteine -> N-((R)-4-Phosphopantothenoyl)-L-cysteine + CDP + H+ + Phosphate | cytosol | 6.3.2.5 | WP_067857798.1 | -

Genes: WP_067860069.1, WP_067856468.1, WP_067861470.1, WP_067857798.1

Subsystem: Vitamins and Cofactor Biosynthesis